EMBL GEMs Neokomagataea thailandica NBRC 106555: Murein Recycling
Organism: Neokomagataea thailandica NBRC 106555
12 reactions and 8 genes.
The model file names no subsystems; reactions are grouped by the subsystem or pathway that their identifiers have in BiGG, VMH, KEGG or MetaCyc, so a group may be only a fragment of its pathway.

1. N-acetylglucosamine kinase (ACGAMK), EC 2.7.1.59
   N-Acetyl-D-glucosamine + ATP => N-Acetyl-D-glucosamine 6-phosphate + ADP + H+  (cytosol)
   Genes: WP_068173336.1

2. Murein D,D-endopeptidase (murein4px4px4p) (periplasm) (MDDEP4pp)
   H2O + Three disacharide linked murein units (tetrapeptide crosslinked tetrapeptide (A2pm->D-ala) & tetrapeptide corsslinked tetrapeptide (A2pm->D-ala)) (middle of chain) => Three disacharide linked murein units (tetrapeptide crosslinked tetrapeptide (A2pm->D-ala), one uncrosslinked tetrapaptide) (middle of chain)  (periplasm)

3. Murein lytic transglycosylase (murein4px4p4p) (periplasm) (MLTGY4pp)
   Three disacharide linked murein units (tetrapeptide crosslinked tetrapeptide (A2pm->D-ala), one uncrosslinked tetrapaptide) (middle of chain) => N-Acetyl-D-glucosamine(anhydrous)N-Acetylmuramyl-tetrapeptide + Two disacharide linked murein units, tetrapeptide corsslinked tetrapeptide (A2pm->D-ala) (middle of chain)  (periplasm)
   Genes: WP_068169609.1 or WP_068170933.1 or WP_084367013.1 or WP_084367148.1

4. N-Acetyl-D-glucosamine(anhydrous)N-Acetylmuramyl-tetrapeptide amidase (periplasm) (AGM4PApp)
   N-Acetyl-D-glucosamine(anhydrous)N-Acetylmuramyl-tetrapeptide + H2O => L-alanine-D-glutamate-meso-2,6-diaminoheptanedioate-D-alanine + N-Acetyl-D-glucosamine(anhydrous)N-Acetylmuramic acid  (periplasm)
   Genes: WP_068170361.1

5. Tetrapeptide L,D-carboxypeptidase (periplasm) (4PCPpp)
   L-alanine-D-glutamate-meso-2,6-diaminoheptanedioate-D-alanine + H2O => L-alanine-D-glutamate-meso-2,6-diaminoheptanedioate + D-Alanine  (periplasm)

6. Murein D,D-endopeptidase (murein4px4p) (periplasm) (MDDEP1pp)
   H2O + Two disacharide linked murein units, tetrapeptide corsslinked tetrapeptide (A2pm->D-ala) (middle of chain) => Two linked disacharide tetrapeptide murein units (uncrosslinked, middle of chain)  (periplasm)

7. Murein lytic transglycosylase (murein4p4p) (periplasm) (MLTGY1pp)
   Two linked disacharide tetrapeptide murein units (uncrosslinked, middle of chain) => 2 N-Acetyl-D-glucosamine(anhydrous)N-Acetylmuramyl-tetrapeptide  (periplasm)
   Genes: WP_068169609.1 or WP_068170933.1 or WP_084367013.1 or WP_084367148.1

8. Murein L,D-endopeptidase (murein3px3p) (periplasm) (MLDEP1pp)
   H2O + Two disacharide linked murein units, tripeptide crosslinked tripeptide (A2pm->A2pm) (middle of chain) => Two linked disacharide tripeptide murein units (uncrosslinked, middle of chain)  (periplasm)
   Genes: WP_068169505.1 or WP_068172240.1

9. Murein lytic transglycosylase (murein3p3p) (periplasm) (MLTGY3pp)
   Two linked disacharide tripeptide murein units (uncrosslinked, middle of chain) => 2 N-Acetyl-D-glucosamine(anhydrous)N-Acetylmuramyl-tripeptide  (periplasm)
   Genes: WP_068169609.1 or WP_068170933.1 or WP_084367013.1 or WP_084367148.1

10. N-Acetyl-D-glucosamine(anhydrous)N-Acetylmuramyl-tripeptide amidase (periplasm) (AGM3PApp)
   N-Acetyl-D-glucosamine(anhydrous)N-Acetylmuramyl-tripeptide + H2O => L-alanine-D-glutamate-meso-2,6-diaminoheptanedioate + N-Acetyl-D-glucosamine(anhydrous)N-Acetylmuramic acid  (periplasm)
   Genes: WP_068170361.1

11. Murein L,D-endopeptidase (murein5px3p) (periplasm) (MLDEP2pp)
   H2O + Two disacharide linked murein units, pentapeptide corsslinked tripeptide (A2pm->A2pm) (middle of chain) => Two linked disacharide pentapeptide and tripeptide murein units (uncrosslinked, middle of chain)  (periplasm)
   Genes: WP_068169505.1 or WP_068172240.1

12. Murein lytic transglycosylase (murein4p3p) (periplasm) (MLTGY2pp)
   Two linked disacharide tetrapeptide and tripeptide murein units (uncrosslinked, middle of chain) => N-Acetyl-D-glucosamine(anhydrous)N-Acetylmuramyl-tripeptide + N-Acetyl-D-glucosamine(anhydrous)N-Acetylmuramyl-tetrapeptide  (periplasm)
   Genes: WP_068169609.1 or WP_068170933.1 or WP_084367013.1 or WP_084367148.1

Genes: WP_068173336.1, WP_068170361.1, WP_068169505.1, WP_068172240.1, WP_068169609.1, WP_068170933.1, WP_084367013.1, WP_084367148.1